Gorai.005G139600 targets
Gossypium raimondii, PlantRegMap

Method: promoter scan with the factor's binding motif, no further support

Genes with the motif in their promoter (402):
Gorai.001G011500, Gorai.001G013000, Gorai.001G018300, Gorai.001G019300, Gorai.001G031100, Gorai.001G041800, Gorai.001G053200, Gorai.001G057500, Gorai.001G057900, Gorai.001G060500, Gorai.001G063100, Gorai.001G074200, Gorai.001G076700, Gorai.001G079000, Gorai.001G085500, Gorai.001G113000, Gorai.001G114900, Gorai.001G117100, Gorai.001G129100, Gorai.001G148100, Gorai.001G152800, Gorai.001G157600, Gorai.001G170400, Gorai.001G176100, Gorai.001G194500,
Gorai.001G196900, Gorai.001G210400, Gorai.001G210900, Gorai.001G219600, Gorai.001G222300, Gorai.001G226100, Gorai.001G237400, Gorai.001G266800, Gorai.002G001100, Gorai.002G014500, Gorai.002G023100, Gorai.002G031900, Gorai.002G038200, Gorai.002G040500, Gorai.002G040700, Gorai.002G040800, Gorai.002G041400, Gorai.002G047800, Gorai.002G060700, Gorai.002G068300, Gorai.002G075300, Gorai.002G079000, Gorai.002G101800, Gorai.002G106200, Gorai.002G114300,
Gorai.002G114800, Gorai.002G126400, Gorai.002G128800, Gorai.002G138600, Gorai.002G142800, Gorai.002G153800, Gorai.002G160300, Gorai.002G170900, Gorai.002G181800, Gorai.002G193200, Gorai.002G200400, Gorai.002G206200, Gorai.002G227100, Gorai.002G228500, Gorai.002G236900, Gorai.002G237000, Gorai.002G237500, Gorai.002G244700, Gorai.002G253500, Gorai.002G258300, Gorai.003G004200, Gorai.003G027700, Gorai.003G039300, Gorai.003G055900, Gorai.003G068500,
Gorai.003G078100, Gorai.003G078600, Gorai.003G084100, Gorai.003G088700, Gorai.003G101700, Gorai.003G107300, Gorai.003G129000, Gorai.003G137400, Gorai.003G141100, Gorai.003G147200, Gorai.003G174200, Gorai.003G177800, Gorai.003G181800, Gorai.003G182900, Gorai.003G186800, Gorai.004G008300, Gorai.004G008900, Gorai.004G010800, Gorai.004G011600, Gorai.004G011900, Gorai.004G022000, Gorai.004G034000, Gorai.004G035200, Gorai.004G054700, Gorai.004G062000,
Gorai.004G069900, Gorai.004G090900, Gorai.004G094300, Gorai.004G102400, Gorai.004G102600, Gorai.004G105000, Gorai.004G106800, Gorai.004G116400, Gorai.004G121700, Gorai.004G125600, Gorai.004G150600, Gorai.004G159900, Gorai.004G170500, Gorai.004G176000, Gorai.004G182700, Gorai.004G190300, Gorai.004G190800, Gorai.004G200000, Gorai.004G209500, Gorai.004G229600, Gorai.004G256600, Gorai.004G261100, Gorai.004G266500, Gorai.005G006600, Gorai.005G009700,
Gorai.005G010600, Gorai.005G040200, Gorai.005G071500, Gorai.005G072100, Gorai.005G084100, Gorai.005G108200, Gorai.005G123300, Gorai.005G145300, Gorai.005G166000, Gorai.005G168200, Gorai.005G181000, Gorai.005G181200, Gorai.005G187000, Gorai.005G198800, Gorai.005G230000, Gorai.005G249300, Gorai.005G252000, Gorai.005G252200, Gorai.005G254100, Gorai.005G258300, Gorai.005G261600, Gorai.006G010800, Gorai.006G030200, Gorai.006G042500, Gorai.006G045000,
Gorai.006G049200, Gorai.006G055300, Gorai.006G058900, Gorai.006G075100, Gorai.006G106600, Gorai.006G107500, Gorai.006G115800, Gorai.006G117900, Gorai.006G121700, Gorai.006G156500, Gorai.006G164800, Gorai.006G168900, Gorai.006G173800, Gorai.006G182600, Gorai.006G194700, Gorai.006G228100, Gorai.006G230000, Gorai.007G014200, Gorai.007G037400, Gorai.007G047200, Gorai.007G051900, Gorai.007G070400, Gorai.007G104700, Gorai.007G107200, Gorai.007G112100,
Gorai.007G119700, Gorai.007G122600, Gorai.007G124000, Gorai.007G124900, Gorai.007G129700, Gorai.007G140600, Gorai.007G159000, Gorai.007G168800, Gorai.007G175400, Gorai.007G175700, Gorai.007G175800, Gorai.007G187400, Gorai.007G195100, Gorai.007G197100, Gorai.007G214600, Gorai.007G216000, Gorai.007G241000, Gorai.007G243000, Gorai.007G246900, Gorai.007G253300, Gorai.007G259300, Gorai.007G273200, Gorai.007G288100, Gorai.007G289000, Gorai.007G290400,
Gorai.007G291700, Gorai.007G320500, Gorai.007G371600, Gorai.008G005800, Gorai.008G007500, Gorai.008G007600, Gorai.008G023300, Gorai.008G043900, Gorai.008G049800, Gorai.008G063600, Gorai.008G073300, Gorai.008G076600, Gorai.008G086700, Gorai.008G096800, Gorai.008G106800, Gorai.008G110200, Gorai.008G130200, Gorai.008G132700, Gorai.008G133100, Gorai.008G135800, Gorai.008G151800, Gorai.008G153100, Gorai.008G158000, Gorai.008G161500, Gorai.008G215100,
Gorai.008G234900, Gorai.008G236200, Gorai.008G244200, Gorai.008G246800, Gorai.008G253000, Gorai.008G255500, Gorai.008G258400, Gorai.008G297100, Gorai.008G297600, Gorai.009G003800, Gorai.009G004100, Gorai.009G005900, Gorai.009G033300, Gorai.009G042600, Gorai.009G045900, Gorai.009G046100, Gorai.009G054500, Gorai.009G062500, Gorai.009G063700, Gorai.009G066100, Gorai.009G074700, Gorai.009G078100, Gorai.009G093800, Gorai.009G107500, Gorai.009G116100,
Gorai.009G131000, Gorai.009G135200, Gorai.009G135600, Gorai.009G141700, Gorai.009G144000, Gorai.009G147600, Gorai.009G151800, Gorai.009G152000, Gorai.009G152700, Gorai.009G157100, Gorai.009G168700, Gorai.009G170900, Gorai.009G172100, Gorai.009G174900, Gorai.009G187600, Gorai.009G193500, Gorai.009G217300, Gorai.009G223200, Gorai.009G225500, Gorai.009G269600, Gorai.009G270100, Gorai.009G293400, Gorai.009G295900, Gorai.009G304100, Gorai.009G306500,
Gorai.009G312600, Gorai.009G323500, Gorai.009G329100, Gorai.009G338400, Gorai.009G342000, Gorai.009G394600, Gorai.009G397400, Gorai.009G399600, Gorai.009G409900, Gorai.009G410900, Gorai.009G427200, Gorai.009G430900, Gorai.009G448600, Gorai.009G450000, Gorai.010G014600, Gorai.010G019800, Gorai.010G048200, Gorai.010G061300, Gorai.010G069000, Gorai.010G074600, Gorai.010G087500, Gorai.010G088500, Gorai.010G089100, Gorai.010G090100, Gorai.010G103500,
Gorai.010G104900, Gorai.010G110700, Gorai.010G128500, Gorai.010G132300, Gorai.010G140200, Gorai.010G141200, Gorai.010G146500, Gorai.010G153800, Gorai.010G198200, Gorai.010G209200, Gorai.010G214100, Gorai.010G214600, Gorai.010G224700, Gorai.010G229700, Gorai.010G234500, Gorai.010G234600, Gorai.010G239400, Gorai.011G011400, Gorai.011G014300, Gorai.011G017700, Gorai.011G036300, Gorai.011G038800, Gorai.011G045900, Gorai.011G076500, Gorai.011G102400,
Gorai.011G107000, Gorai.011G123700, Gorai.011G125000, Gorai.011G126000, Gorai.011G128000, Gorai.011G133800, Gorai.011G135700, Gorai.011G137300, Gorai.011G138900, Gorai.011G143300, Gorai.011G146900, Gorai.011G154400, Gorai.011G161600, Gorai.011G170600, Gorai.011G184900, Gorai.011G194000, Gorai.011G200000, Gorai.011G202300, Gorai.011G202800, Gorai.011G227800, Gorai.011G232800, Gorai.011G233700, Gorai.011G234400, Gorai.011G236700, Gorai.011G252700,
Gorai.011G252800, Gorai.011G256200, Gorai.011G270500, Gorai.011G274900, Gorai.012G025500, Gorai.012G036900, Gorai.012G045600, Gorai.012G048300, Gorai.012G060000, Gorai.012G060100, Gorai.012G061500, Gorai.012G066300, Gorai.012G066900, Gorai.012G088300, Gorai.012G108100, Gorai.012G112100, Gorai.012G118900, Gorai.012G128600, Gorai.012G133400, Gorai.012G140000, Gorai.012G154600, Gorai.012G174400, Gorai.013G008300, Gorai.013G013300, Gorai.013G025800,
Gorai.013G031800, Gorai.013G033500, Gorai.013G039000, Gorai.013G058400, Gorai.013G068500, Gorai.013G073100, Gorai.013G074600, Gorai.013G080200, Gorai.013G081300, Gorai.013G088200, Gorai.013G095700, Gorai.013G103600, Gorai.013G130100, Gorai.013G131700, Gorai.013G132100, Gorai.013G137600, Gorai.013G140000, Gorai.013G149700, Gorai.013G173100, Gorai.013G180000, Gorai.013G181000, Gorai.013G206800, Gorai.013G214900, Gorai.013G224100, Gorai.013G238900,
Gorai.013G271500, Gorai.N006100
